Photobacterium_phosphoreum_MAG_03_testmultiplegenomes (TheMEMOLab/SalmonMicrobialGenomeAtlas_SMGA): Exchange and demand reactions
Organism: Photobacterium phosphoreum
7 reactions.

Boundary reactions, extracellular space, both ways: N-Acetylmuramate; Methane; Enterochelin; Fe(III)dicitrate; Fe-enterobactin; Tungstate.
Boundary reactions, cytosol, both ways: S-Adenosyl-4-methylthio-2-oxobutanoate.